Adrenergic signaling in cardiomyocytes - Phaethon lepturus (White-tailed tropicbird)
KEGG pathway plet04261
Organism: Phaethon lepturus (White-tailed tropicbird) (Eukaryotes > Animals > Birds > other Neoaves)
The steps and any description are KEGG's general ones. This genome's genes are matched to them by orthology.
Class: Organismal Systems > Circulatory system

Interactions and regulation (reference wiring, genes placed by orthology)
L-Noradrenaline activates ADRB1 and ADRB2.
ADRB2 activates 104614911 [GNAI]/104622035 [GNAI].
104614911 [GNAI]/104622035 [GNAI] activates MAPK1 and PIK3CG/PIK3R6.
PIK3CG/PIK3R6 activates AKT2/AKT1/AKT3.
L-Adrenaline activates ADRB1 and ADRB2.
Isoproterenol activates ADRB1 and ADRB2.
KCNK2 binds POPDC1/POPDC2/POPDC3.
3',5'-Cyclic AMP activates 104618045 [PKA] and POPDC1/POPDC2/POPDC3.
104618045 [PKA] activates ATP1B4 group (ATP1B4, ATP1B3, ATP1B1, 104617469 [ATP1A]), SLC9A1, KCNQ1/KCNE1/104621488 [KCNQ1], ATP2B1/104624125 [ATP2B]/104617759 [ATP2B], 104620426 [SLC8A]/104620626 [SLC8A], CACNA1D group (CACNA1D, CACNA1S, 104620166 [CACNA1C], 104618560 [CACNB4], 104618422 [CACNA2D4], 104617634 [CACNG1], 104616389 [CACNG4]), PLN and CREB1 group (CREB1, ATF4, CREB3L2, CREB3L1, 104628382 [CREB3]) by phosphorylation.
PLN binds ATP2A2/104622794 [ATP2A].
PPP2R2A group (PPP2R2A, PPP2R3B, PPP2R3C, PPP2R5E, PPP2R5D, PPP2R5A, 104615541 [PPP2C], 104615573 [PPP2C], 104626698 [PPP2R2], 104614870 [PPP2R2], 104627135 [PPP2R3], 104614885 [PPP2R5]) inhibits CACNA1D group by dephosphorylation.
Calcium cation activates CALML4 group (CALML4, CALM2, 104615665 [CALM], 104622393 [CALM]).
CALML4 group activates CAMK2D/104622703 [CAMK2]/104628598 [CAMK2].
CAMK2D/104622703 [CAMK2]/104628598 [CAMK2] activates CACNA1D group by phosphorylation.
PPP1CB/104627645 [PPP1C]/104615600 [PPP1C] inhibits CACNA1D group by dephosphorylation.
Calcium cation binds TNNC1.
TNNC1 binds TNNT2.
TNNT2 dissociates from 104616853 [ACTC1]/104615515 [ACTC1].
104616853 [ACTC1]/104615515 [ACTC1] binds MYL3/104626221 [MYL2]/104615614 [MYL4].
PPP1CB/104627645 [PPP1C]/104615600 [PPP1C] activates PLN by dephosphorylation.
CREM inhibits CREB1 group.
L-Noradrenaline activates ADRA1A/ADRA1B/104615456 [ADRA1D].
ADRA1A/ADRA1B/104615456 [ADRA1D] activates 104625284 [GNAQ]/104621898 [GNAQ].
104625284 [GNAQ]/104621898 [GNAQ] activates PLCB4/PLCB1/PLCB2.
PLCB4/PLCB1/PLCB2 activates Diacylglycerol and D-myo-Inositol 1,4,5-trisphosphate.
Diacylglycerol activates 104621330 [PRKCA].
104621330 [PRKCA] activates MAPK1.
MAPK1 activates RPS6KA5.
RPS6KA5 activates CREB1 group by phosphorylation.
L-Adrenaline activates ADRA1A/ADRA1B/104615456 [ADRA1D].
AGT activates AGTR1/AGTR2.
AGTR1/AGTR2 activates 104625284 [GNAQ]/104621898 [GNAQ].
104615695 [TPM1] group (104615695 [TPM1], 104616446 [TPM3], 104615782 [TPM3], 104614904 [TPM4]) binds 104616853 [ACTC1]/104615515 [ACTC1].
Calcium cation activates 104621330 [PRKCA].

Genes
ADRB1 (104621128): beta-1 adrenergic receptor [K04141]
ADRB2 (104627302): beta-2 adrenergic receptor [K04142]
104617889: adenylate cyclase type 2-like [K08042; EC 4.6.1.1]
ADCY5 (104625212): adenylate cyclase type 5 [K08045; EC 4.6.1.1]
ADCY7 (104617349): adenylate cyclase type 7 [K08047; EC 4.6.1.1]
ADCY8 (104619139): adenylate cyclase type 8 [K08048; EC 4.6.1.1]
ADCY9 (104620463): LOW QUALITY PROTEIN: adenylate cyclase type 9 [K08049; EC 4.6.1.1]
POPDC1 (104614737): blood vessel epicardial substance isoform X1 [K21108]
POPDC2 (104625930): popeye domain-containing protein 2 isoform X1 [K26206]
POPDC3 (104616673): popeye domain-containing protein 3 [K26207]
KCNK2 (104620605): potassium channel subfamily K member 2 [K04913]
104618045: cAMP-dependent protein kinase catalytic subunit beta [K04345; EC 2.7.11.11]
104617469: sodium/potassium-transporting ATPase subunit alpha-1 [K01539; EC 7.2.2.13]
ATP1B4 (104620055): protein ATP1B4 [K01540]
ATP1B3 (104626800): sodium/potassium-transporting ATPase subunit beta-3 [K01540]
ATP1B1 (104624669): sodium/potassium-transporting ATPase subunit beta-1 [K01540]
SLC9A1 (104624089): sodium/hydrogen exchanger 1 [K05742]
KCNQ1 (104617725): LOW QUALITY PROTEIN: potassium voltage-gated channel subfamily KQT member 1 [K04926]
104621488: potassium voltage-gated channel subfamily KQT member 1-like [K04926]
KCNE1 (104622704): potassium voltage-gated channel subfamily E member 1 [K04894]
104624125: plasma membrane calcium-transporting ATPase 4-like [K05850; EC 7.2.2.10]
104617759: plasma membrane calcium-transporting ATPase 2 [K05850; EC 7.2.2.10]
ATP2B1 (104621288): plasma membrane calcium-transporting ATPase 1 isoform X1 [K05850; EC 7.2.2.10]
104620426: sodium/calcium exchanger 3 [K05849]
104620626: LOW QUALITY PROTEIN: sodium/calcium exchanger 1-like [K05849]
104620166: voltage-dependent L-type calcium channel subunit alpha-1C [K04850]
CACNA1D (104621806): voltage-dependent L-type calcium channel subunit alpha-1D [K04851]
CACNA1S (104621942): voltage-dependent L-type calcium channel subunit alpha-1S isoform X1 [K04857]
104618560: voltage-dependent L-type calcium channel subunit beta-4 [K04865]
104618422: voltage-dependent calcium channel subunit alpha-2/delta-4-like [K04861]
104617634: voltage-dependent calcium channel gamma-1 subunit-like [K04866]
104616389: LOW QUALITY PROTEIN: voltage-dependent calcium channel gamma-4 subunit-like [K04869]
CALML4 (104613993): calmodulin-like protein 4 [K02183]
CALM2 (104626389): calmodulin [K02183]
104615665: LOW QUALITY PROTEIN: calmodulin-A-like [K02183]
104622393: LOW QUALITY PROTEIN: calmodulin, striated muscle-like [K02183]
CAMK2D (104624036): calcium/calmodulin-dependent protein kinase type II subunit delta [K04515; EC 2.7.11.17]
104622703: calcium/calmodulin-dependent protein kinase type II subunit alpha [K04515; EC 2.7.11.17]
104628598: calcium/calmodulin-dependent protein kinase type II subunit gamma [K04515; EC 2.7.11.17]
104615541: serine/threonine-protein phosphatase 2A catalytic subunit beta isoform-like [K04382; EC 3.1.3.16]
104615573: serine/threonine-protein phosphatase 2A catalytic subunit beta isoform [K04382; EC 3.1.3.16]
104626698: serine/threonine-protein phosphatase 2A 55 kDa regulatory subunit B gamma isoform [K04354]
104614870: serine/threonine-protein phosphatase 2A 55 kDa regulatory subunit B delta isoform [K04354]
PPP2R2A (104619726): serine/threonine-protein phosphatase 2A 55 kDa regulatory subunit B alpha isoform isoform X1 [K04354]
PPP2R3B (104621219): serine/threonine-protein phosphatase 2A regulatory subunit B'' subunit beta isoform X1 [K11583]
104627135: serine/threonine-protein phosphatase 2A regulatory subunit B'' subunit alpha-like [K11583]
PPP2R3C (104617846): serine/threonine-protein phosphatase 2A regulatory subunit B'' subunit gamma [K11583]
PPP2R5E (104614835): serine/threonine-protein phosphatase 2A 56 kDa regulatory subunit epsilon isoform [K11584]
PPP2R5D (104614815): serine/threonine-protein phosphatase 2A 56 kDa regulatory subunit delta isoform [K11584]
104614885: serine/threonine-protein phosphatase 2A 56 kDa regulatory subunit gamma isoform-like [K11584]
PPP2R5A (104623347): serine/threonine-protein phosphatase 2A 56 kDa regulatory subunit alpha isoform [K11584]
104627645: serine/threonine-protein phosphatase PP1-alpha catalytic subunit [K06269; EC 3.1.3.16]
PPP1CB (104628260): serine/threonine-protein phosphatase PP1-beta catalytic subunit isoform X1 [K06269; EC 3.1.3.16]
104615600: LOW QUALITY PROTEIN: serine/threonine-protein phosphatase PP1-gamma catalytic subunit-like [K06269; EC 3.1.3.16]
TNNC1 (104616844): troponin C, slow skeletal and cardiac muscles isoform X1 [K05865]
TNNT2 (104626961): LOW QUALITY PROTEIN: troponin T, cardiac muscle [K12045]
104615695: tropomyosin alpha-3 chain [K10373]
104616446: tropomyosin alpha-3 chain isoform X1 [K09290]
104615782: tropomyosin beta chain-like [K09290]
104614904: tropomyosin alpha-1 chain-like [K10375]
104616853: actin, alpha cardiac muscle 1-like [K12314]
104615515: actin, alpha cardiac muscle 1 [K12314]
104626221: myosin regulatory light chain 2A, cardiac muscle isoform [K10351]
MYL3 (104623825): myosin light chain 3 [K12749]
104615614: myosin light chain, embryonic [K12750]
PLN (104627088): cardiac phospholamban [K05852]
ATP2A2 (104622631): sarcoplasmic/endoplasmic reticulum calcium ATPase 2 isoform X1 [K05853; EC 7.2.2.10]
104622794: sarcoplasmic/endoplasmic reticulum calcium ATPase 3 [K05853; EC 7.2.2.10]
AGT (104619848): angiotensinogen [K09821]
AGTR1 (104622670): type-1 angiotensin II receptor [K04166]
AGTR2 (104627269): type-2 angiotensin II receptor [K04167]
ADRA1A (104617061): alpha-1A adrenergic receptor [K04135]
ADRA1B (104624806): alpha-1B adrenergic receptor [K04136]
104615456: alpha-1D adrenergic receptor-like [K04137]
104625284: LOW QUALITY PROTEIN: guanine nucleotide-binding protein G(q) subunit alpha-like [K04634]
104621898: guanine nucleotide-binding protein G(q) subunit alpha [K04634]
PLCB4 (104617236): 1-phosphatidylinositol 4,5-bisphosphate phosphodiesterase beta-4 isoform X1 [K05858; EC 3.1.4.11]
PLCB1 (104622838): 1-phosphatidylinositol 4,5-bisphosphate phosphodiesterase beta-1 [K05858; EC 3.1.4.11]
PLCB2 (104628734): 1-phosphatidylinositol 4,5-bisphosphate phosphodiesterase beta-2 [K05858; EC 3.1.4.11]
104621330: protein kinase C alpha type [K02677; EC 2.7.11.13]
MAPK1 (104626425): mitogen-activated protein kinase 1 [K04371; EC 2.7.11.24]
RPS6KA5 (104618153): ribosomal protein S6 kinase alpha-5 [K04445; EC 2.7.11.1]
CREB1 (104625251): cyclic AMP-responsive element-binding protein 1 isoform X1 [K05870]
ATF4 (104619915): cyclic AMP-dependent transcription factor ATF-4 [K04374]
CREB3L2 (104623874): cyclic AMP-responsive element-binding protein 3-like protein 2 [K09048]
104628382: LOW QUALITY PROTEIN: cyclic AMP-responsive element-binding protein 3-like [K09048]
CREB3L1 (104622756): cyclic AMP-responsive element-binding protein 3-like protein 1 [K09048]
CREM (104620527): cAMP-responsive element modulator isoform X1 [K09052]
104618194: mitogen-activated protein kinase 12-like [K04441; EC 2.7.11.24]
104618865: mitogen-activated protein kinase 13-like [K04441; EC 2.7.11.24]
MAPK14 (104618866): mitogen-activated protein kinase 14 [K04441; EC 2.7.11.24]
MAPK11 (104628347): mitogen-activated protein kinase 11 [K04441; EC 2.7.11.24]
104614911: guanine nucleotide-binding protein G(i) subunit alpha-1 [K04630]
104622035: guanine nucleotide-binding protein G(k) subunit alpha [K04630]
PIK3CG (104613551): phosphatidylinositol 4,5-bisphosphate 3-kinase catalytic subunit gamma isoform [K21289; EC 2.7.1.153]
PIK3R6 (104622075): phosphoinositide 3-kinase regulatory subunit 6 [K21290]
AKT2 (104624254): RAC-beta serine/threonine-protein kinase [K04456; EC 2.7.11.1]
AKT1 (104622496): RAC-alpha serine/threonine-protein kinase [K04456; EC 2.7.11.1]
AKT3 (104622682): RAC-gamma serine/threonine-protein kinase [K04456; EC 2.7.11.1]
